Pathway: Drug metabolism - other enzymes - Cuculus canorus (common cuckoo)
KEGG pathway cuca00983
Organism: Cuculus canorus (common cuckoo) (Eukaryotes > Animals > Birds > other Neoaves)
Genes are placed on KEGG's reference pathway by orthology. The organism may not use every step.
Only part of this genome's gene assignments is listed here.
Class: Metabolism > Xenobiotics biodegradation and metabolism

[Reactions]
Capecitabine (JAN/USP/INN) => 5'-Deoxy-5-fluorocytidine. Capecitabine + H2O <=> 5'-Deoxy-5-fluorocytidine + 1-Pentanol + CO2 (R08220, EC 3.1.1.1). Catalysed by carboxylesterase 1: 104065443; carboxylesterase 2: 104065442.
5'-Deoxy-5-fluorocytidine => Doxifluridine (JP19/INN). 5'-Deoxy-5-fluorocytidine + H2O <=> 5'-Deoxy-5-fluorouridine + Ammonia (R08221, EC 3.5.4.5). Catalysed by cytidine deaminase: CDA (104060617).
Fluorouracil (JP19/USP/INN) => 5,6-Dihydro-5-fluorouracil. 5-FU + NADPH + H+ <=> 5,6-Dihydro-5-fluorouracil + NADP+ (R08226, EC 1.3.1.2). Catalysed by dihydropyrimidine dehydrogenase (NADP+): DPYD (104061582).
5,6-Dihydro-5-fluorouracil => alpha-Fluoro-beta-ureidopropionic acid. 5,6-Dihydro-5-fluorouracil + H2O <=> alpha-Fluoro-beta-ureidopropionic acid (R08227, EC 3.5.2.2). Catalysed by dihydropyrimidinase: DPYS (104055162).
alpha-Fluoro-beta-ureidopropionic acid => alpha-Fluoro-beta-alanine. alpha-Fluoro-beta-ureidopropionic acid + H2O <=> alpha-Fluoro-beta-alanine + CO2 + Ammonia (R08228, EC 3.5.1.6). Catalysed by beta-ureidopropionase: UPB1 (104068442).
Fluorouracil (JP19/USP/INN) <=> 5-Fluorouridine. 5-FU + alpha-D-Ribose 1-phosphate <=> 5-Fluorouridine + Orthophosphate (R08229, EC 2.4.2.3). Catalysed by uridine phosphorylase: UPP2 (104056200), UPP1 (104059201), 128850702, 128850762.
5-Fluorouridine => 5-Fluorouridine monophosphate. 5-Fluorouridine + ATP <=> 5-Fluorouridine monophosphate + ADP (R08232, EC 2.7.1.48). Catalysed by uridine kinase: UCK2 (104058369), UCKL1 (104060825), UCK1 (104066923), 104068792.
5-Fluorouridine monophosphate => 5-Fluorouridine diphosphate. ATP + 5-Fluorouridine monophosphate <=> ADP + 5-Fluorouridine diphosphate (R11891, EC 2.7.4.14). Catalysed by UMP-CMP kinase: CMPK1 (104060199).
5-Fluorouridine diphosphate => 5-Fluorodeoxyuridine diphosphate. 5-Fluorodeoxyuridine diphosphate + Thioredoxin disulfide + H2O <=> 5-Fluorouridine diphosphate + Thioredoxin (R11893, EC 1.17.4.1). Catalysed by ribonucleoside-diphosphate reductase subunit M1: RRM1 (104055945); ribonucleoside-diphosphate reductase subunit M2: RRM2B (104056717), RRM2 (104058175).
5-Fluorodeoxyuridine diphosphate => 5-Fluorodeoxyuridine triphosphate. ATP + 5-Fluorodeoxyuridine diphosphate <=> ADP + 5-Fluorodeoxyuridine triphosphate (R11895, EC 2.7.4.6). Catalysed by nucleoside-diphosphate kinase: NME7 (104055839), 104061926, 104061927, NME6 (104066098), NME4 (104068138), NME3 (104068195).
5-Fluorodeoxyuridine triphosphate => 5-Fluorodeoxyuridine monophosphate. 5-Fluorodeoxyuridine triphosphate + H2O <=> 5-Fluorodeoxyuridine monophosphate + Diphosphate (R11896, EC 3.6.1.23). Catalysed by dUTP diphosphatase: DUT (104055729).
5-Fluorodeoxyuridine monophosphate => 5-Fluorodeoxyuridine diphosphate. ATP + 5-Fluorodeoxyuridine monophosphate <=> ADP + 5-Fluorodeoxyuridine diphosphate (R11892, EC 2.7.4.14). Catalysed by UMP-CMP kinase: CMPK1.
5-Fluorouridine diphosphate => 5-Fluorouridine triphosphate. ATP + 5-Fluorouridine diphosphate <=> ADP + 5-Fluorouridine triphosphate (R11894, EC 2.7.4.6). Catalysed by nucleoside-diphosphate kinase: NME7, 104061926, 104061927, NME6, NME4, NME3.
Floxuridine (USP/INN) => 5-Fluorodeoxyuridine monophosphate. 5-Fluorodeoxyuridine + ATP <=> 5-Fluorodeoxyuridine monophosphate + ADP (R08233, EC 2.7.1.21). Catalysed by thymidine kinase: TK1 (104057631), TK2 (104067234).
Fluorouracil (JP19/USP/INN) => 5-Fluorouridine monophosphate. 5-FU + 5-Phospho-alpha-D-ribose 1-diphosphate <=> 5-Fluorouridine monophosphate + Diphosphate (R08231, EC 2.4.2.10). Catalysed by uridine monophosphate synthetase: UMPS (104068624).
Mercaptopurine (INN) => 6-Thiourate. 6-Mercaptopurine + 2 H2O + 2 Oxygen <=> 6-Thiourate + 2 Hydrogen peroxide (R08235, EC 1.17.3.2). Catalysed by xanthine dehydrogenase/oxidase: XDH (104067044).
Mercaptopurine (INN) => 6-Methylmercaptopurine. 6-Mercaptopurine + S-Adenosyl-L-methionine <=> 6-Methylmercaptopurine + S-Adenosyl-L-homocysteine (R08236, EC 2.1.1.67). Catalysed by thiopurine S-methyltransferase: TPMT (104062131).
6-Methylmercaptopurine => 6-Methylthiopurine 5'-monophosphate ribonucleotide. 6-Methylmercaptopurine + 5-Phospho-alpha-D-ribose 1-diphosphate <=> 6-Methylthiopurine 5'-monophosphate ribonucleotide + Diphosphate (R08238, EC 2.4.2.8). Catalysed by hypoxanthine phosphoribosyltransferase: HPRT1 (104060684), 104067229.
Mercaptopurine (INN) => 6-Thioinosine-5'-monophosphate. 6-Mercaptopurine + 5-Phospho-alpha-D-ribose 1-diphosphate <=> 6-Thioinosine-5'-monophosphate + Diphosphate (R08237, EC 2.4.2.8). Catalysed by hypoxanthine phosphoribosyltransferase: HPRT1, 104067229.
6-Thioinosine-5'-monophosphate => 6-Methylthiopurine 5'-monophosphate ribonucleotide. 6-Thioinosine-5'-monophosphate + S-Adenosyl-L-methionine <=> 6-Methylthiopurine 5'-monophosphate ribonucleotide + S-Adenosyl-L-homocysteine (R08239, EC 2.1.1.67). Catalysed by thiopurine S-methyltransferase: TPMT.
6-Thioinosine-5'-monophosphate => 6-Thioxanthine 5'-monophosphate. 6-Thioinosine-5'-monophosphate + NAD+ + H2O <=> 6-Thioxanthine 5'-monophosphate + NADH + H+ (R08240, EC 1.1.1.205). Catalysed by IMP dehydrogenase: IMPDH2 (104063653).
6-Thioxanthine 5'-monophosphate => 6-Thioguanosine monophosphate. 6-Thioxanthine 5'-monophosphate + ATP + L-Glutamine + H2O <=> 6-Thioguanosine monophosphate + AMP + Diphosphate + L-Glutamate (R08244, EC 6.3.5.2). Catalysed by GMP synthase (glutamine-hydrolysing): GMPS (104058254).
6-Thioguanosine monophosphate => 6-Methylthioguanosine monophosphate. 6-Thioguanosine monophosphate + S-Adenosyl-L-methionine <=> 6-Methylthioguanosine monophosphate + S-Adenosyl-L-homocysteine (R08246, EC 2.1.1.67). Catalysed by thiopurine S-methyltransferase: TPMT.
6-Mercaptopurine ribonucleoside triphosphate => 6-Thioinosine-5'-monophosphate. 6-Mercaptopurine ribonucleoside triphosphate + H2O <=> 6-Thioinosine-5'-monophosphate + Diphosphate (R08243, EC 3.6.1.66). Catalysed by XTP/dITP diphosphohydrolase: ITPA (104058362).
Tioguanine (INN) => 6-Thioguanosine monophosphate. Thioguanine + 5-Phospho-alpha-D-ribose 1-diphosphate <=> 6-Thioguanosine monophosphate + Diphosphate (R08245, EC 2.4.2.8). Catalysed by hypoxanthine phosphoribosyltransferase: HPRT1, 104067229.
Isoniazid (JP19/USP/INN) => N-Acetylisoniazid. Acetyl-CoA + Isoniazid <=> CoA + N-Acetylisoniazid (R08248, EC 2.3.1.5). Catalysed by arylamine N-acetyltransferase: 104059382, 104059383, 104059384.
N-Acetylisoniazid => Isonicotinic acid + Acetylhydrazine. N-Acetylisoniazid + H2O <=> Acetylhydrazine + Isonicotinic acid (R08249, EC 3.1.1.1). Catalysed by carboxylesterase 1: 104065443.
Acetylhydrazine => N,N'-Diacetylhydrazine. Acetyl-CoA + Acetylhydrazine <=> CoA + N,N'-Diacetylhydrazine (R08250, EC 2.3.1.5). Catalysed by arylamine N-acetyltransferase: 104059382, 104059383, 104059384.
Hydrazine => Acetylhydrazine. Acetyl-CoA + Hydrazine <=> CoA + Acetylhydrazine (R11902, EC 2.3.1.5). Catalysed by arylamine N-acetyltransferase: 104059382, 104059383, 104059384.
Hepatotoxins => R-S-Glutathione. Hepatotoxins + Glutathione <=> R-S-Glutathione (R11905, EC 2.5.1.18). Catalysed by glutathione S-transferase: GSTO1 (104054517), MGST3 (104058351), 104062304, 104062305, 104065329, 104065331, 104065332, 104065333, MGST2 (104066433), MGST1 (104067846), 104068483, GSTT2B (104068484), 128849179, 128854403, 128854404, 128854405, 128854452.
Isoniazid (JP19/USP/INN) => Hydrazine + Isonicotinic acid. Isoniazid + H2O <=> Isonicotinic acid + Hydrazine (R08251, EC 3.1.1.1). Catalysed by carboxylesterase 1: 104065443.
Irinotecan (INN) => SN-38. Irinotecan + H2O <=> SN-38 + 1,4'-Bipiperidine-1'-carboxylic acid (R08255, EC 3.1.1.1). Catalysed by carboxylesterase 1: 104065443; carboxylesterase 2: 104065442.
SN-38 => SN38 glucuronide. SN-38 + UDP-glucuronate <=> SN38 glucuronide + UDP (R08259, EC 2.4.1.17). Catalysed by glucuronosyltransferase: 104059592, 104059593, 104059595, 104059596, 104059597, 104059598, 104059600, 104064696.
SN38 glucuronide => SN-38. SN38 glucuronide + H2O <=> SN-38 + D-Glucuronate (R08260, EC 3.2.1.31). Catalysed by beta-glucuronidase: GUSB (104057340).
NPC => SN-38. NPC + H2O <=> SN-38 + 4-Amino-1-piperidinecarboxylic acid (R08258, EC 3.1.1.1). Catalysed by carboxylesterase 1: 104065443; carboxylesterase 2: 104065442.
Isoniazid (JP19/USP/INN) => Isonicotinoyl radical. Isoniazid + Hydrogen peroxide <=> Isonicotinoyl radical + Diimine + 2 H2O (R11906, EC 1.11.2.2). Catalysed by myeloperoxidase: 104057358, MPO (104057361).
